Membrane Lipid Metabolism in Pseudoalteromonas prydzensis DSM 14232
Subsystem of EMBL GEMs Pseudoalteromonas prydzensis DSM 14232, a genome-scale metabolic model of Pseudoalteromonas prydzensis DSM 14232. It holds 58 reactions and 29 genes.
The model file names no subsystems; reactions are grouped by the subsystem or pathway that their identifiers have in BiGG, VMH, KEGG or MetaCyc, so a group may be only a fragment of its pathway.

1. Acyl-CoA dehydrogenase (butanoyl-CoA), EC 1.3.99.3
   Butanoyl-CoA + FAD <=> Crotonoyl-CoA + FADH2  (cytosol)
   Genes: WP_064666198.1 or WP_064668303.1 or WP_064668336.1

2. 3-hydroxyacyl-CoA dehydratase (3-hydroxybutanoyl-CoA), EC 4.2.1.55
   (S)-3-Hydroxybutanoyl-CoA <=> Crotonoyl-CoA + H2O  (cytosol)
   Genes: WP_064666199.1 or WP_064667514.1 or WP_064667659.1 or WP_064668266.1

3. Acyl-CoA dehydrogenase (hexanoyl-CoA), EC 1.3.99.3
   FAD + Hexanoyl-CoA (n-C6:0CoA) <=> FADH2 + Trans-Hex-2-enoyl-CoA  (cytosol)
   Genes: WP_064666198.1 or WP_064668303.1 or WP_064668336.1

4. 3-hydroxyacyl-CoA dehydratase (3-hydroxyhexanoyl-CoA), EC 4.2.1.74
   (S)-3-Hydroxyhexanoyl-CoA <=> H2O + Trans-Hex-2-enoyl-CoA  (cytosol)
   Genes: WP_064666199.1 or WP_064667659.1 or WP_064668266.1

5. Acyl-CoA dehydrogenase (octanoyl-CoA), EC 1.3.99.3
   FAD + Octanoyl-CoA (n-C8:0CoA) <=> FADH2 + Trans-Oct-2-enoyl-CoA  (cytosol)
   Genes: WP_064666198.1 or WP_064668303.1 or WP_064668336.1

6. 3-hydroxyacyl-CoA dehydratase (3-hydroxyoctanoyl-CoA), EC 4.2.1.74
   (S)-3-Hydroxyoctanoyl-CoA <=> H2O + Trans-Oct-2-enoyl-CoA  (cytosol)
   Genes: WP_064666199.1 or WP_064667659.1 or WP_064668266.1

7. Acyl-CoA dehydrogenase (dodecanoyl-CoA), EC 1.3.99.3
   Dodecanoyl-CoA (n-C12:0CoA) + FAD => Trans-Dodec-2-enoyl-CoA + FADH2  (cytosol)
   Genes: WP_064666198.1 or WP_064668303.1 or WP_064668336.1

8. 3-hydroxyacyl-CoA dehydratase (3-hydroxydodecanoyl-CoA), EC 4.2.1.74
   (S)-3-Hydroxydodecanoyl-CoA <=> Trans-Dodec-2-enoyl-CoA + H2O  (cytosol)
   Genes: WP_064666199.1 or WP_064667659.1 or WP_064668266.1

9. Acyl-CoA dehydrogenase (tetradecanoyl-CoA), EC 1.3.99.3
   FAD + Tetradecanoyl-CoA (n-C14:0CoA) <=> FADH2 + Trans-Tetradec-2-enoyl-CoA  (cytosol)
   Genes: WP_064666198.1 or WP_064668303.1 or WP_064668336.1

10. 3-cis-2-trans-enoyl-CoA isomerase, EC 5.3.3.8
   Tetradecenoyl-CoA (n-C14:1CoA) <=> Trans-Tetradec-2-enoyl-CoA  (cytosol)
   Genes: WP_064666199.1 or WP_064667733.1 or WP_064668266.1

11. 3-hydroxyacyl-CoA dehydratase (3-hydroxytetradecanoyl-CoA), EC 4.2.1.74
   (S)-3-Hydroxytetradecanoyl-CoA <=> H2O + Trans-Tetradec-2-enoyl-CoA  (cytosol)
   Genes: WP_064666199.1 or WP_064667659.1 or WP_064668266.1

12. Acyl-CoA dehydrogenase (octadecanoyl-CoA)
   FAD + Stearoyl-CoA (n-C18:0CoA) <=> FADH2 + Trans-Octadec-2-enoyl-CoA  (cytosol)
   Genes: WP_064666198.1 or WP_064668336.1

13. 3-cis-2-trans-enoyl-CoA isomerase, EC 5.3.3.8
   Octadecenoyl-CoA (n-C18:1CoA) <=> Trans-Octadec-2-enoyl-CoA  (cytosol)
   Genes: WP_064666199.1 or WP_064667733.1 or WP_064668266.1

14. 3-hydroxyacyl-CoA dehydratase (3-hydroxyoctadecanoyl-CoA), EC 4.2.1.134
   (S)-3-Hydroxyoctadecanoyl-CoA <=> H2O + Trans-Octadec-2-enoyl-CoA  (cytosol)
   Genes: WP_064666199.1 or WP_064667659.1 or WP_064668266.1

15. 3-cis-2-trans-enoyl-CoA isomerase, EC 5.3.3.8
   Hexadecenoyl-CoA (n-C16:1CoA) <=> Trans-Hexadec-2-enoyl-CoA  (cytosol)
   Genes: WP_064666199.1 or WP_064667733.1 or WP_064668266.1

16. Acyl-CoA dehydrogenase (hexadecanoyl-CoA), EC 1.3.99.3
   FAD + Palmitoyl-CoA (n-C16:0CoA) <=> FADH2 + Trans-Hexadec-2-enoyl-CoA  (cytosol)
   Genes: WP_064666198.1 or WP_064668303.1 or WP_064668336.1

17. 3-hydroxyacyl-CoA dehydratase (3-hydroxyhexadecanoyl-CoA), EC 4.2.1.74
   (S)-3-Hydroxyhexadecanoyl-CoA <=> H2O + Trans-Hexadec-2-enoyl-CoA  (cytosol)
   Genes: WP_064666199.1 or WP_064667659.1 or WP_064668266.1

18. Acetyl-CoA C-acetyltransferase, EC 2.3.1.9
   2 Acetyl-CoA <=> Acetoacetyl-CoA + CoA  (cytosol)
   Genes: WP_064667660.1 or WP_064668265.1

19. 3-hydroxyacyl-CoA dehydrogenase (acetoacetyl-CoA), EC 1.1.1.35
   Acetoacetyl-CoA + H+ + NADH <=> (S)-3-Hydroxybutanoyl-CoA + NAD+  (cytosol)
   Genes: WP_064667659.1 or WP_064668266.1

20. 3-hydroxyacyl-CoA dehydrogenase (acetoacetyl-CoA), EC 1.1.1.35
   (S)-3-Hydroxybutanoyl-CoA + NAD+ => Acetoacetyl-CoA + H+ + NADH  (cytosol)
   Genes: WP_064667659.1 or WP_064667733.1 or WP_064668266.1

21. 3-ketoacyl-CoA thiolase, EC 2.3.1.9
   Acetoacetyl-CoA + CoA => 2 Acetyl-CoA  (cytosol)
   Genes: WP_064666196.1 or WP_064667660.1 or WP_064668265.1

22. Acetyl-CoA C-acyltransferase (butanoyl-CoA) (r), EC 2.3.1.9
   Acetyl-CoA + Butanoyl-CoA <=> 3-Oxohexanoyl-CoA + CoA  (cytosol)
   Genes: WP_064667660.1 or WP_064668265.1

23. 3-hydroxyacyl-CoA dehydrogenase (3-oxohexanoyl-CoA), EC 1.1.1.35
   3-Oxohexanoyl-CoA + H+ + NADH <=> (S)-3-Hydroxyhexanoyl-CoA + NAD+  (cytosol)
   Genes: WP_064667659.1 or WP_064668266.1

24. 3-hydroxyacyl-CoA dehydrogenase (3-oxohexanoyl-CoA), EC 1.1.1.35
   (S)-3-Hydroxyhexanoyl-CoA + NAD+ => 3-Oxohexanoyl-CoA + H+ + NADH  (cytosol)
   Genes: WP_064667659.1 or WP_064667733.1 or WP_064668266.1

25. Acetyl-CoA C-acyltransferase (hexanoyl-CoA) (r), EC 2.3.1.9
   Acetyl-CoA + Hexanoyl-CoA (n-C6:0CoA) <=> 3-Oxooctanoyl-CoA + CoA  (cytosol)
   Genes: WP_064667660.1 or WP_064668265.1

26. 3-hydroxyacyl-CoA dehydrogenase (3-oxooctanoyl-CoA), EC 1.1.1.35
   3-Oxooctanoyl-CoA + H+ + NADH <=> (S)-3-Hydroxyoctanoyl-CoA + NAD+  (cytosol)
   Genes: WP_064667659.1 or WP_064668266.1

27. 3-hydroxyacyl-CoA dehydrogenase (3-oxooctanoyl-CoA), EC 1.1.1.35
   (S)-3-Hydroxyoctanoyl-CoA + NAD+ => 3-Oxooctanoyl-CoA + H+ + NADH  (cytosol)
   Genes: WP_064667659.1 or WP_064667733.1 or WP_064668266.1

28. Acetyl-CoA C-acyltransferase (octanoyl-CoA) (r), EC 2.3.1.9
   Acetyl-CoA + Octanoyl-CoA (n-C8:0CoA) <=> 3-Oxodecanoyl-CoA + CoA  (cytosol)
   Genes: WP_064667660.1 or WP_064668265.1

29. 3-hydroxyacyl-CoA dehydrogenase (3-oxodecanoyl-CoA), EC 1.1.1.35
   3-Oxodecanoyl-CoA + H+ + NADH <=> (S)-3-Hydroxydecanoyl-CoA + NAD+  (cytosol)
   Genes: WP_064667659.1 or WP_064668266.1

30. 3-hydroxyacyl-CoA dehydratase (3-hydroxydecanoyl-CoA), EC 4.2.1.74
   (S)-3-Hydroxydecanoyl-CoA <=> Trans-Dec-2-enoyl-CoA + H2O  (cytosol)
   Genes: WP_064666199.1 or WP_064667659.1 or WP_064668266.1

31. Acyl-CoA dehydrogenase (decanoyl-CoA), EC 1.3.99.3
   Decanoyl-CoA (n-C10:0CoA) + FAD <=> Trans-Dec-2-enoyl-CoA + FADH2  (cytosol)
   Genes: WP_064666198.1 or WP_064668303.1 or WP_064668336.1

32. 3-hydroxyacyl-CoA dehydrogenase (3-oxodecanoyl-CoA), EC 1.1.1.35
   (S)-3-Hydroxydecanoyl-CoA + NAD+ => 3-Oxodecanoyl-CoA + H+ + NADH  (cytosol)
   Genes: WP_064667659.1 or WP_064667733.1 or WP_064668266.1

33. Acetyl-CoA C-acyltransferase (dodecanoyl-CoA) (r), EC 2.3.1.9
   Acetyl-CoA + Dodecanoyl-CoA (n-C12:0CoA) <=> 3-Oxotetradecanoyl-CoA + CoA  (cytosol)
   Genes: WP_064667660.1 or WP_064668265.1

34. 3-hydroxyacyl-CoA dehydrogenase (3-oxotetradecanoyl-CoA), EC 1.1.1.35
   3-Oxotetradecanoyl-CoA + H+ + NADH <=> (S)-3-Hydroxytetradecanoyl-CoA + NAD+  (cytosol)
   Genes: WP_064667659.1 or WP_064668266.1

35. 3-hydroxyacyl-CoA dehydrogenase (3-oxotetradecanoyl-CoA), EC 1.1.1.35
   (S)-3-Hydroxytetradecanoyl-CoA + NAD+ => 3-Oxotetradecanoyl-CoA + H+ + NADH  (cytosol)
   Genes: WP_064667659.1 or WP_064667733.1 or WP_064668266.1

36. Acetyl-CoA C-acyltransferase (tetradecanoyl-CoA) (r), EC 2.3.1.9
   Acetyl-CoA + Tetradecanoyl-CoA (n-C14:0CoA) <=> 3-Oxohexadecanoyl-CoA + CoA  (cytosol)
   Genes: WP_064667660.1 or WP_064668265.1

37. 3-hydroxyacyl-CoA dehydrogenase (3-oxohexadecanoyl-CoA), EC 1.1.1.35
   3-Oxohexadecanoyl-CoA + H+ + NADH <=> (S)-3-Hydroxyhexadecanoyl-CoA + NAD+  (cytosol)
   Genes: WP_064667659.1 or WP_064668266.1

38. 3-hydroxyacyl-CoA dehydrogenase (3-oxohexadecanoyl-CoA), EC 1.1.1.35
   (S)-3-Hydroxyhexadecanoyl-CoA + NAD+ => 3-Oxohexadecanoyl-CoA + H+ + NADH  (cytosol)
   Genes: WP_064667659.1 or WP_064667733.1 or WP_064668266.1

39. Acetyl-CoA acyltransferase (hexadecanoyl-CoA), (r)
   3-Oxooctadecanoyl-CoA + CoA <=> Acetyl-CoA + Palmitoyl-CoA (n-C16:0CoA)  (cytosol)
   Genes: WP_064667660.1 or WP_064668265.1

40. Acetyl-CoA carboxylase, EC 6.4.1.2
   Acetyl-CoA + ATP + Bicarbonate => ADP + H+ + Malonyl-CoA + Phosphate  (cytosol)
   Genes: WP_064665889.1 and WP_064667579.1 and WP_064668201.1 and WP_064668202.1

41. Malonyl-CoA-ACP transacylase, EC 2.3.1.86
   Acyl carrier protein + Malonyl-CoA <=> CoA + Malonyl-[acyl-carrier protein]  (cytosol)
   Genes: WP_064667066.1 or (WP_016707440.1 and WP_064667066.1)

42. Fatty acid biosynthesis (n-C14:1)
   Acetoacetyl-ACP + 16 H+ + 5 Malonyl-[acyl-carrier protein] + 11 NADPH => 5 Acyl carrier protein + 5 CO2 + 6 H2O + 11 NADP+ + Cis-tetradec-7-enoyl-[acyl-carrier protein] (n-C14:1)  (cytosol)

43. Acetyl-CoA ACP transacylase, EC 2.3.1.86
   Acyl carrier protein + Acetyl-CoA <=> Acetyl-ACP + CoA  (cytosol)
   Genes: WP_064665033.1 or WP_064665036.1 or WP_064665114.1 or WP_064665884.1

44. Beta-ketoacyl-ACP synthase, EC 2.3.1.86
   Acetyl-ACP + H+ + Malonyl-[acyl-carrier protein] => Acyl carrier protein + Acetoacetyl-ACP + CO2  (cytosol)
   Genes: WP_064665033.1 or WP_064665036.1 or WP_064665114.1 or WP_064665884.1 or WP_064667064.1

45. Phosphatidic acid synthase (Ecoli)
   Glycerol 3-phosphate + 0.14 Cis-hexadec-9-enoyl-[acyl-carrier protein] (n-C16:1) + 0.04 Myristoyl-ACP (n-C14:0ACP) + Cis-octadec-11-enoyl-[acyl-carrier protein] (n-C18:1) + 0.72 Palmitoyl-ACP (n-C16:0ACP) + 0.1 Cis-tetradec-7-enoyl-[acyl-carrier protein] (n-C14:1) => 2 Acyl carrier protein + 0.02 Phosphatidate (E.coli)  (cytosol)
   Genes: WP_064667207.1 and WP_064667754.1

46. CDP-Diacylglycerol synthetase (Ecoli)
   CTP + H+ + 0.02 Phosphatidate (E.coli) <=> Diphosphate + 0.02 CDPdiacylglycerol (E coli)  (cytosol)
   Genes: WP_064667595.1

47. Phosphatidylglycerol synthase (Ecoli)
   Glycerol 3-phosphate + 0.02 CDPdiacylglycerol (E coli) <=> CMP + H+ + 0.02 Phosphatidylglycerophosphate (Ecoli)  (cytosol)
   Genes: WP_064668298.1

48. Phosphatidylglycerol phosphate phosphatase (Ecoli), EC 3.1.3.27
   H2O + 0.02 Phosphatidylglycerophosphate (Ecoli) => Phosphate + 0.02 Phosphatidylglycerol (Ecoli)  (cytosol)

49. Phosphatidylserine syntase (Ecoli)
   L-Serine + 0.02 CDPdiacylglycerol (E coli) <=> CMP + H+ + 0.02 Phosphatidylserine (Ecoli)  (cytosol)
   Genes: WP_064667011.1

50. Phosphatidylserine decarboxylase (Ecoli), EC 4.1.1.65
   H+ + 0.02 Phosphatidylserine (Ecoli) => CO2 + 0.02 Phosphatidylethanolamine (ecoli)  (cytosol)
   Genes: WP_064668772.1

51. Beta-ketoacyl-ACP synthase (2), EC 2.3.1.180
   Acetyl-CoA + H+ + Malonyl-[acyl-carrier protein] => Acetoacetyl-ACP + CO2 + CoA  (cytosol)
   Genes: WP_064665033.1 or WP_064665036.1 or WP_064665114.1

52. 3-hydroxy-myristoyl-ACP synthesis
   Dodecanoyl-ACP (n-C12:0ACP) + 2 H+ + Malonyl-[acyl-carrier protein] + NADPH => (R)-3-Hydroxytetradecanoyl-[acyl-carrier protein] + Acyl carrier protein + CO2 + NADP+  (cytosol)
   Genes: (WP_064665884.1 and WP_064667065.1) or (WP_064667064.1 and WP_064667065.1)

53. Malonyl-ACP decarboxylase, EC 4.1.1.87
   H+ + Malonyl-[acyl-carrier protein] => Acetyl-ACP + CO2  (cytosol)
   Genes: WP_064665033.1 or WP_064665036.1 or WP_064665114.1 or WP_064665884.1

54. Acetyl-CoA C-acyltransferase (decanoyl-CoA) (r), EC 2.3.1.9
   3-Oxododecanoyl-CoA + CoA => Acetyl-CoA + Decanoyl-CoA (n-C10:0CoA)  (cytosol)
   Genes: WP_064667660.1 or WP_064668265.1

55. 3-hydroxyacyl-CoA dehydrogenase (3-oxododecanoyl-CoA), EC 1.1.1.35
   3-Oxododecanoyl-CoA + H+ + NADH <=> (S)-3-Hydroxydodecanoyl-CoA + NAD+  (cytosol)
   Genes: WP_064667659.1 or WP_064668266.1

56. 3-hydroxyacyl-CoA dehydrogenase (3-oxododecanoyl-CoA), EC 1.1.1.35
   (S)-3-Hydroxydodecanoyl-CoA + NAD+ => 3-Oxododecanoyl-CoA + H+ + NADH  (cytosol)
   Genes: WP_064667659.1 or WP_064667733.1 or WP_064668266.1

57. 3-hydroxyacyl-CoA dehydrogenase (3-oxooctadecanoyl-CoA), peroxisomal, EC 1.1.1.35
   3-Oxooctadecanoyl-CoA + H+ + NADH <=> (S)-3-Hydroxyoctadecanoyl-CoA + NAD+  (cytosol)
   Genes: WP_064667659.1 or WP_064668266.1

58. 3-hydroxyacyl-CoA dehydrogenase (3-oxooctadecanoyl-CoA), EC 1.1.1.35
   (S)-3-Hydroxyoctadecanoyl-CoA + NAD+ => 3-Oxooctadecanoyl-CoA + H+ + NADH  (cytosol)
   Genes: WP_064667659.1 or WP_064667733.1 or WP_064668266.1